# Phytohormone action > signalling peptides > NCRP (non-cysteine-rich-peptide) category > PIP/PIPL-peptide activity

Organism: Davidia involucrata
Source: MapMan bin assignment (PLAZA 5.0)

Phytohormone action > signalling peptides > NCRP (non-cysteine-rich-peptide) category > PIP/PIPL-peptide activity > PIP/PIPL-precursor polypeptide (9):
- Dinv07908
- Dinv07910
- Dinv12752
- Dinv15004
- Dinv18371
- Dinv26871
- Dinv30037
- Dinv30038
- Dinv30040

Phytohormone action > signalling peptides > NCRP (non-cysteine-rich-peptide) category > PIP/PIPL-peptide activity > PIP/PIPL peptide receptor (RLK7) (2):
- Dinv22027
- Dinv44903

Identifier: 11.10.1.1
Parent bin: Phytohormone action > signalling peptides > NCRP (non-cysteine-rich-peptide) category
Child terms with annotated genes: Phytohormone action > signalling peptides > NCRP (non-cysteine-rich-peptide) category > PIP/PIPL-peptide activity > PIP/PIPL-precursor polypeptide (9); Phytohormone action > signalling peptides > NCRP (non-cysteine-rich-peptide) category > PIP/PIPL-peptide activity > PIP/PIPL peptide receptor (RLK7) (2)
